MapMan bin: Lipid metabolism > lipid degradation > sphingolipid degradation > sphingosine-1-phosphate lyase
Species: Trifolium pratense
Database: MapMan bin assignment (PLAZA 5.0)
Identifier: 5.7.5.4
Parent bin: Lipid metabolism > lipid degradation > sphingolipid degradation

Genes assigned to this bin (1):
- TPR.G2913
